# Folate biosynthesis - Enterobacter roggenkampii DSM 16690
KEGG pathway ern00790
Organism: Enterobacter roggenkampii DSM 16690 (Prokaryotes > Bacteria > Enterobacteria > Enterobacter)
Genes are placed on KEGG's reference pathway by orthology. The organism may not use every step.
Class: Metabolism > Metabolism of cofactors and vitamins

Tetrahydrofolate biosynthesis, GTP => THF (module M00126, complete in this genome):
1. GTP => Formamidopyrimidine nucleoside triphosphate. GTP + H2O <=> Formamidopyrimidine nucleoside triphosphate (R00428, EC 3.5.4.16). Catalysed by GTP cyclohydrolase IA: BFV67_14640.
2. Formamidopyrimidine nucleoside triphosphate => 2,5-Diaminopyrimidine nucleoside triphosphate. Formamidopyrimidine nucleoside triphosphate + H2O <=> 2,5-Diaminopyrimidine nucleoside triphosphate + Formate (R05046, EC 3.5.4.16). Catalysed by GTP cyclohydrolase IA: BFV67_14640.
3. 2,5-Diaminopyrimidine nucleoside triphosphate <=> 2,5-Diamino-6-(5'-triphosphoryl-3',4'-trihydroxy-2'-oxopentyl)-amino-4-oxopyrimidine (R05048, EC 3.5.4.16). Catalysed by GTP cyclohydrolase IA: BFV67_14640.
4. 2,5-Diamino-6-(5'-triphosphoryl-3',4'-trihydroxy-2'-oxopentyl)-amino-4-oxopyrimidine => 7,8-Dihydroneopterin 3'-triphosphate. 7,8-Dihydroneopterin 3'-triphosphate + H2O <=> 2,5-Diamino-6-(5'-triphosphoryl-3',4'-trihydroxy-2'-oxopentyl)-amino-4-oxopyrimidine (R04639, EC 3.5.4.16). Catalysed by GTP cyclohydrolase IA: BFV67_14640.
5. 7,8-Dihydroneopterin 3'-triphosphate => Dihydroneopterin phosphate. 7,8-Dihydroneopterin 3'-triphosphate + H2O <=> Dihydroneopterin phosphate + Diphosphate (R04638, EC 3.6.1.67). Catalysed by dihydroneopterin triphosphate diphosphatase: BFV67_13355.
6. Dihydroneopterin phosphate => 7,8-Dihydroneopterin. Reaction R04621. No gene is listed for this step.
Alternative to steps 5-6: 7,8-Dihydroneopterin 3'-triphosphate => 7,8-Dihydroneopterin. 7,8-Dihydroneopterin 3'-triphosphate + 3 H2O <=> 7,8-Dihydroneopterin + 3 Orthophosphate (R04620, EC 3.1.3.1). Catalysed by alkaline phosphatase: BFV67_04425.
7. 7,8-Dihydroneopterin => 6-(Hydroxymethyl)-7,8-dihydropterin. 7,8-Dihydroneopterin <=> Glycolaldehyde + 6-(Hydroxymethyl)-7,8-dihydropterin (R03504, EC 4.1.2.25). Catalysed by 7,8-dihydroneopterin aldolase/epimerase/oxygenase: BFV67_18755.
8. 6-(Hydroxymethyl)-7,8-dihydropterin => 6-Hydroxymethyl-7,8-dihydropterin diphosphate. ATP + 6-(Hydroxymethyl)-7,8-dihydropterin <=> AMP + 6-Hydroxymethyl-7,8-dihydropterin diphosphate (R03503, EC 2.7.6.3). Catalysed by 2-amino-4-hydroxy-6-hydroxymethyldihydropteridine diphosphokinase: BFV67_03730.
9. From the product of step 7: 6-(Hydroxymethyl)-7,8-dihydropterin => Dihydropteroate. 6-(Hydroxymethyl)-7,8-dihydropterin + 4-Aminobenzoate <=> Dihydropteroate + H2O (R03066, EC 2.5.1.15). Catalysed by dihydropteroate synthase: BFV67_19435.
10. From the product of step 8: 6-Hydroxymethyl-7,8-dihydropterin diphosphate => Dihydropteroate. 6-Hydroxymethyl-7,8-dihydropterin diphosphate + 4-Aminobenzoate <=> Diphosphate + Dihydropteroate (R03067, EC 2.5.1.15). Catalysed by dihydropteroate synthase: BFV67_19435.
11. Dihydropteroate => Dihydrofolate. ATP + Dihydropteroate + L-Glutamate <=> ADP + Orthophosphate + Dihydrofolate (R02237, EC 6.3.2.12, 6.3.2.17). Catalysed by dihydrofolate synthase / folylpolyglutamate synthase: BFV67_15505.
12. Dihydrofolate <=> Tetrahydrofolate. Tetrahydrofolate + NAD+ <=> Dihydrofolate + NADH + H+ (R00936, EC 1.5.1.3). Catalysed by dihydrofolate reductase: folA (BFV67_03295); dihydromonapterin reductase / dihydrofolate reductase: BFV67_09285. Alternatively: Tetrahydrofolate + NADP+ <=> Dihydrofolate + NADPH + H+ (R00939, EC 1.5.1.3). Catalysed by dihydrofolate reductase: folA; dihydromonapterin reductase / dihydrofolate reductase: BFV67_09285.

PreQ1 biosynthesis, GTP => 7-Aminomethyl-7-deazaguanine (module M00988, complete in this genome):
1. GTP => Formamidopyrimidine nucleoside triphosphate. Reaction R00428 (BFV67_14640), as in step 1 of module M00126.
2. Formamidopyrimidine nucleoside triphosphate => 2,5-Diaminopyrimidine nucleoside triphosphate. Reaction R05046 (BFV67_14640), as in step 2 of module M00126.
3. 2,5-Diaminopyrimidine nucleoside triphosphate => 2,5-Diamino-6-(5'-triphosphoryl-3',4'-trihydroxy-2'-oxopentyl)-amino-4-oxopyrimidine. Reaction R05048 (BFV67_14640), as in step 3 of module M00126.
4. 2,5-Diamino-6-(5'-triphosphoryl-3',4'-trihydroxy-2'-oxopentyl)-amino-4-oxopyrimidine => 7,8-Dihydroneopterin 3'-triphosphate. Reaction R04639 (BFV67_14640), as in step 4 of module M00126.
5. 7,8-Dihydroneopterin 3'-triphosphate => 6-Carboxy-5,6,7,8-tetrahydropterin. 7,8-Dihydroneopterin 3'-triphosphate + H2O <=> 6-Carboxy-5,6,7,8-tetrahydropterin + Acetaldehyde + Triphosphate (R09959, EC 4.1.2.50). Catalysed by 6-pyruvoyltetrahydropterin/6-carboxytetrahydropterin synthase: BFV67_17550.
6. 6-Carboxy-5,6,7,8-tetrahydropterin => 7-Carboxy-7-carbaguanine. 6-Carboxy-5,6,7,8-tetrahydropterin <=> 7-Carboxy-7-carbaguanine + Ammonia (R10002, EC 4.3.99.3). Catalysed by 7-carboxy-7-deazaguanine synthase: BFV67_17555.
7. 7-Carboxy-7-carbaguanine => 7-Cyano-7-carbaguanine. 2 ATP + Ammonia + 7-Carboxy-7-carbaguanine <=> 2 AMP + 2 Diphosphate + 7-Cyano-7-carbaguanine (R09978, EC 6.3.4.20). Catalysed by 7-cyano-7-deazaguanine synthase: BFV67_04735.
8. 7-Cyano-7-carbaguanine => 7-Aminomethyl-7-carbaguanine. 7-Aminomethyl-7-carbaguanine + 2 NADP+ <=> 7-Cyano-7-carbaguanine + 2 NADPH + 2 H+ (R07605, EC 1.7.1.13). Catalysed by 7-cyano-7-deazaguanine reductase: BFV67_17650.

Molybdenum cofactor biosynthesis, GTP => molybdenum cofactor (module M00880, complete in this genome):
1. GTP => (8S)-3',8-Cyclo-7,8-dihydroguanosine 5'-triphosphate. GTP + S-Adenosyl-L-methionine + Reduced acceptor <=> (8S)-3',8-Cyclo-7,8-dihydroguanosine 5'-triphosphate + 5'-Deoxyadenosine + L-Methionine + Acceptor (R09394, EC 4.1.99.22). Catalysed by GTP 3',8-cyclase: moaA (BFV67_06325).
2. (8S)-3',8-Cyclo-7,8-dihydroguanosine 5'-triphosphate => Precursor Z. (8S)-3',8-Cyclo-7,8-dihydroguanosine 5'-triphosphate + H2O <=> Precursor Z + Diphosphate (R11372, EC 4.6.1.17). Catalysed by cyclic pyranopterin monophosphate synthase: BFV67_06335.
3. Precursor Z => Molybdopterin. Precursor Z + 2 Thiocarboxy-[sulfur-carrier protein] <=> Molybdopterin + 2 Sulfur-carrier protein (R09395, EC 2.8.1.12). Catalysed by molybdopterin synthase catalytic subunit: moaE (BFV67_06345).
4. Molybdopterin => Adenylated molybdopterin. ATP + Molybdopterin <=> Diphosphate + Adenylated molybdopterin (R09726, EC 2.7.7.75). Catalysed by molybdopterin adenylyltransferase: BFV67_06330; molybdopterin adenylyltransferase: BFV67_03190.
5. Adenylated molybdopterin => Molybdoenzyme molybdenum cofactor. Adenylated molybdopterin + Molybdate <=> Molybdoenzyme molybdenum cofactor + AMP + H2O (R09735, EC 2.10.1.1). Catalysed by molybdopterin molybdotransferase: BFV67_06615.

Further reactions:
GTP => 2,5-Diamino-6-(5-phospho-D-ribosylamino)pyrimidin-4(3H)-one. GTP + 4 H2O <=> Formate + 2,5-Diamino-6-(5-phospho-D-ribosylamino)pyrimidin-4(3H)-one + 2 Orthophosphate (R00425, EC 3.5.4.25). Catalysed by GTP cyclohydrolase II: BFV67_11890.
7,8-Dihydroneopterin 3'-triphosphate => 6-Pyruvoyltetrahydropterin. 7,8-Dihydroneopterin 3'-triphosphate <=> 6-Pyruvoyltetrahydropterin + Triphosphate (R04286, EC 4.2.3.12). Catalysed by 6-pyruvoyltetrahydropterin/6-carboxytetrahydropterin synthase: BFV67_17550.
7,8-Dihydroneopterin 3'-triphosphate <=> 7,8-Dihydromonapterin 3'-triphosphate (R11082, EC 5.1.99.7). Catalysed by D-erythro-7,8-dihydroneopterin triphosphate epimerase: folX (BFV67_15445).
7,8-Dihydroneopterin => 7,8-Dihydroxanthopterin. 7,8-Dihydroneopterin + Oxygen <=> 7,8-Dihydroxanthopterin + Formate + Glycolaldehyde (R11037, EC 1.13.11.81). Catalysed by 7,8-dihydroneopterin aldolase/epimerase/oxygenase: BFV67_18755.
7,8-Dihydroneopterin <=> 7,8-Dihydromonapterin (R11073, EC 5.1.99.8). Catalysed by 7,8-dihydroneopterin aldolase/epimerase/oxygenase: BFV67_18755.
7,8-Dihydromonapterin => 5,6,7,8-Tetrahydromonapterin. 5,6,7,8-Tetrahydromonapterin + NADP+ <=> 7,8-Dihydromonapterin + NADPH + H+ (R11019, EC 1.5.1.50). Catalysed by dihydromonapterin reductase / dihydrofolate reductase: BFV67_09285.
Dihydrofolate <=> Folate. Dihydrofolate + NAD+ <=> Folate + NADH + H+ (R02235, EC 1.5.1.3). Catalysed by dihydrofolate reductase: folA.
Folate => Tetrahydrofolate. Tetrahydrofolate + 2 NAD+ <=> Folate + 2 NADH + 2 H+ (R00937, EC 1.5.1.3). Catalysed by dihydrofolate reductase: folA.
Tetrahydrofolate <=> THF-L-glutamate. ATP + Tetrahydrofolate + L-Glutamate <=> ADP + Orthophosphate + THF-L-glutamate (R00942, EC 6.3.2.17). Catalysed by dihydrofolate synthase / folylpolyglutamate synthase: BFV67_15505.
Folate => Tetrahydrofolate. Tetrahydrofolate + 2 NADP+ <=> Folate + 2 NADPH + 2 H+ (R00940, EC 1.5.1.3). Catalysed by dihydrofolate reductase: folA.
Dihydrofolate <=> Folate. Dihydrofolate + NADP+ <=> Folate + NADPH + H+ (R02236, EC 1.5.1.3). Catalysed by dihydrofolate reductase: folA.
7,8-Dihydrobiopterin => Tetrahydrobiopterin. Tetrahydrobiopterin + NADP+ <=> 7,8-Dihydrobiopterin + NADPH + H+ (R11765, EC 1.5.1.3). Catalysed by dihydrofolate reductase: folA.
Molybdoenzyme molybdenum cofactor => Guanylyl molybdenum cofactor. Molybdoenzyme molybdenum cofactor + GTP <=> Guanylyl molybdenum cofactor + Diphosphate (R11581, EC 2.7.7.77). Catalysed by molybdenum cofactor guanylyltransferase: mobA (BFV67_21965).
Chorismate => 4-Amino-4-deoxychorismate. Chorismate + L-Glutamine <=> 4-Amino-4-deoxychorismate + L-Glutamate (R01716, EC 2.6.1.85). Catalysed by para-aminobenzoate synthetase component II: BFV67_20365; para-aminobenzoate synthetase component I: pabB (BFV67_13085).
4-Amino-4-deoxychorismate => 4-Aminobenzoate. 4-Amino-4-deoxychorismate <=> 4-Aminobenzoate + Pyruvate (R05553, EC 4.1.3.38). Catalysed by 4-amino-4-deoxychorismate lyase: BFV67_08145.
THF-polyglutamate <=> THF-polyglutamate. ATP + THF-polyglutamate(n) + L-Glutamate <=> ADP + Orthophosphate + THF-polyglutamate(n+1) (R04241, EC 6.3.2.17). Catalysed by dihydrofolate synthase / folylpolyglutamate synthase: BFV67_15505.

Modules complete in this genome:
Tetrahydrofolate biosynthesis, GTP => THF (M00126)
Molybdenum cofactor biosynthesis, GTP => molybdenum cofactor (M00880)
PreQ1 biosynthesis, GTP => 7-Aminomethyl-7-deazaguanine (M00988)
